Hypericibacter-adhaerens (paromita98/RECONSTRUCTION-OF-GENOME-SCALE-METABOLIC-MODEL): L-isoleucine degradation I
Organism: Hypericibacter adhaerens
31 reactions and 10 genes.

1. Succinyl-CoA:acetyl-CoA C-acyltransferase, EC 2.3.1.9, 2.3.1.16
   CoA + 3-Oxoadipyl-CoA -> Acetyl-CoA + Succinyl-CoA  (cytosol)
   Genes: NZ_CP042582_1_4502391_4503671 or NZ_CP042582_1_4973085_4971922

2. acetyl-CoA:propanoyl-CoA 2-C-acetyltransferase, EC 2.3.1.9, 2.3.1.16
   Acetyl-CoA + Propionyl-CoA <-> CoA + 2-Methylacetoacetyl-CoA  (cytosol)
   Genes: NZ_CP042582_1_4502391_4503671 or NZ_CP042582_1_4973085_4971922

3. (2S,3S)-3-hydroxy-2-methylbutanoyl-CoA:NAD+ oxidoreductase, EC 1.1.1.178
   NAD + 2-methyl-3-hydroxy-butyryl-CoA <-> H+ + NADH + 2-Methylacetoacetyl-CoA  (cytosol)
   Genes: NZ_CP042582_1_294260_294850 or NZ_CP042582_1_5476135_5476893

4. 3-hydroxy-2-methylbutyryl-CoA-dehydrogenase, EC 1.1.1.178
   NAD + 3-Hydroxy-2-methyl-butyryl-CoA <-> 2 H+ + NADH + 2-Methylacetoacetyl-CoA  (cytosol)
   Genes: NZ_CP042582_1_294260_294850 or NZ_CP042582_1_5476135_5476893

5. butanoyl-CoA:acetyl-CoA C-butanoyltransferase, EC 2.3.1.9, 2.3.1.16
   Acetyl-CoA + Butyryl-CoA <-> CoA + 3-Oxohexanoyl-CoA  (cytosol)
   Genes: NZ_CP042582_1_4502391_4503671 or NZ_CP042582_1_4973085_4971922

6. Octanoyl-CoA:acetyl-CoA C-acyltransferase, EC 2.3.1.9, 2.3.1.16
   Acetyl-CoA + Octanoyl-CoA <-> CoA + 3-Oxodecanoyl-CoA  (cytosol)
   Genes: NZ_CP042582_1_4502391_4503671 or NZ_CP042582_1_4973085_4971922

7. myristoyl-CoA:acetylCoA C-myristoyltransferase, EC 2.3.1.9, 2.3.1.16
   Acetyl-CoA + Myristoyl-CoA <-> CoA + 3-Oxopalmitoyl-CoA  (cytosol)
   Genes: NZ_CP042582_1_4502391_4503671 or NZ_CP042582_1_4973085_4971922

8. Decanoyl-CoA:acetyl-CoA C-acyltransferase, EC 2.3.1.9, 2.3.1.16
   Acetyl-CoA + Decanoyl-CoA <-> CoA + 3-Oxododecanoyl-CoA  (cytosol)
   Genes: NZ_CP042582_1_4502391_4503671 or NZ_CP042582_1_4973085_4971922

9. Hexanoyl-CoA:acetyl-CoA C-acyltransferase, EC 2.3.1.9, 2.3.1.16
   Acetyl-CoA + Hexanoyl-CoA <-> CoA + 3-Oxooctanoyl-CoA  (cytosol)
   Genes: NZ_CP042582_1_4502391_4503671 or NZ_CP042582_1_4973085_4971922

10. rxn03796, EC 2.3.1.9, 2.3.1.16
   CoA + Benzoyl acetyl-CoA <-> H+ + Acetyl-CoA + Benzoyl-CoA  (cytosol)
   Genes: NZ_CP042582_1_4502391_4503671 or NZ_CP042582_1_4973085_4971922

11. Acyl-CoA:acetyl-CoA C-acyltransferase, EC 2.3.1.9, 2.3.1.16
   Acetyl-CoA + Acyl-CoA <-> CoA + 3-Oxoacyl-CoA  (cytosol)
   Genes: NZ_CP042582_1_4502391_4503671 or NZ_CP042582_1_4973085_4971922

12. Lauroyl-CoA:acetyl-CoA C-acyltransferase, EC 2.3.1.9, 2.3.1.16
   Acetyl-CoA + Lauroyl-CoA <-> CoA + 3-Oxotetradecanoyl-CoA  (cytosol)
   Genes: NZ_CP042582_1_4502391_4503671 or NZ_CP042582_1_4973085_4971922

13. rxn07681, EC 2.3.1.9, 2.3.1.16
   Acetyl-CoA + OPC6-CoA <-> CoA + 3-Oxo-OPC8-CoA  (cytosol)
   Genes: NZ_CP042582_1_4502391_4503671 or NZ_CP042582_1_4973085_4971922

14. rxn07685, EC 2.3.1.9, 2.3.1.16
   Acetyl-CoA + OPC4-CoA <-> CoA + 3-Oxo-OPC6-CoA  (cytosol)
   Genes: NZ_CP042582_1_4502391_4503671 or NZ_CP042582_1_4973085_4971922

15. rxn07689, EC 2.3.1.9, 2.3.1.16
   Acetyl-CoA + (+)-7-Isojasmonic acid CoA <-> CoA + 3-Oxo-OPC4-CoA  (cytosol)
   Genes: NZ_CP042582_1_4502391_4503671 or NZ_CP042582_1_4973085_4971922

16. rxn07727, EC 2.3.1.9, 2.3.1.16
   Acetyl-CoA + (4Z,7Z,10Z,13Z,16Z,19Z)-Docosahexaenoyl-CoA <-> CoA + (6Z,9Z,12Z,15Z,18Z,21Z)-3-Oxotetracosahexa-6,9,12,15,18,21-enoyl-CoA  (cytosol)
   Genes: NZ_CP042582_1_4502391_4503671 or NZ_CP042582_1_4973085_4971922

17. rxn07743, EC 2.3.1.9, 2.3.1.16
   Acetyl-CoA + (4Z,7Z,10Z,13Z,16Z)-Docosapentaenoyl-CoA <-> CoA + (6Z,9Z,12Z,15Z,18Z)-3-Oxotetracosapenta-6,9,12,15,18-enoyl-CoA  (cytosol)
   Genes: NZ_CP042582_1_4502391_4503671 or NZ_CP042582_1_4973085_4971922

18. 7-methyl-3-oxo-6-octenoyl-CoA:acetyl-CoA C-acyltransferase, EC 2.3.1.9, 2.3.1.16
   CoA + 7-Methyl-3-oxo-6-octenoyl-CoA <-> Acetyl-CoA + 5-Methylhex-4-enoyl-CoA  (cytosol)
   Genes: NZ_CP042582_1_4502391_4503671 or NZ_CP042582_1_4973085_4971922

19. 3-methylcrotonyl-CoA:acetyl-CoA C-acyltransferase, EC 2.3.1.9, 2.3.1.16
   CoA + 5-Methyl-3-oxo-4-hexenoyl-CoA <-> H+ + Acetyl-CoA + Dimethylacryloyl-CoA  (cytosol)
   Genes: NZ_CP042582_1_4502391_4503671 or NZ_CP042582_1_4973085_4971922

20. L-Leucine:2-oxoglutarate aminotransferase, EC 2.6.1.42
   2-Oxoglutarate + L-Leucine <-> L-Glutamate + 4MOP  (cytosol)
   Genes: NZ_CP042582_1_1066852_1067685

21. L-Valine:2-oxoglutarate aminotransferase, EC 2.6.1.42
   2-Oxoglutarate + L-Valine <-> L-Glutamate + 3-Methyl-2-oxobutanoate  (cytosol)
   Genes: NZ_CP042582_1_1066852_1067685

22. L-Isoleucine:2-oxoglutarate aminotransferase, EC 2.6.1.42
   2-Oxoglutarate + L-Isoleucine <-> L-Glutamate + 3MOP  (cytosol)
   Genes: NZ_CP042582_1_1066852_1067685

23. (S)-3-methyl-2-oxopentanoate:NAD+ 2-oxidoreductase (CoA-methylbutanoylating), EC 1.2.1.25
   NAD + CoA + 3MOP -> CO2 + NADH + 2-Methylbutyryl-CoA  (cytosol)
   Genes: (NZ_CP042582_1_2494176_2495123 or NZ_CP042582_1_4568442_4567513) and NZ_CP042582_1_4569327_4567924

24. 3-methyl-2-oxobutanoate:NAD+ oxidoreductase (CoA-mehtylpropanoylating), EC 1.2.1.25
   NAD + CoA + 3-Methyl-2-oxobutanoate -> CO2 + NADH + Isobutyryl-CoA  (cytosol)
   Genes: (NZ_CP042582_1_2494176_2495123 or NZ_CP042582_1_4568442_4567513) and NZ_CP042582_1_4569327_4567924

25. 4-methyl-2-oxopentanoate:NAD+ oxidoreductase (CoA-mehtylpropanoylating), EC 1.2.1.25
   NAD + CoA + 4MOP -> CO2 + NADH + Isovaleryl-CoA  (cytosol)
   Genes: (NZ_CP042582_1_2494176_2495123 or NZ_CP042582_1_4568442_4567513) and NZ_CP042582_1_4569327_4567924

26. (S)-3-Hydroxybutanoyl-CoA hydro-lyase, EC 4.2.1.55
   (S)-3-Hydroxybutyryl-CoA <-> H2O + Crotonyl-CoA  (cytosol)
   Genes: NZ_CP042582_1_3232088_3231441 or NZ_CP042582_1_5069390_5068545

27. (3R)-3-Hydroxybutanoyl-CoA hydro-lyase, EC 4.2.1.55
   (R)-3-Hydroxybutanoyl-CoA <-> H2O + Crotonyl-CoA  (cytosol)
   Genes: NZ_CP042582_1_3232088_3231441 or NZ_CP042582_1_5069390_5068545

28. rxn03874, EC 4.2.1.55
   H2O + H+ + Crotonyl-CoA <-> 3-Hydroxybutanoyl-CoA  (cytosol)
   Genes: NZ_CP042582_1_3232088_3231441 or NZ_CP042582_1_5069390_5068545

29. 2-methyl-branched-chain-acyl-CoA:NAD+ 2-oxidoreductase, EC 1.3.8.5, 1.3.1.52
   H+ + NADH + Tiglyl-CoA -> NAD + 2-Methylbutyryl-CoA  (cytosol)

30. acetyl-CoA C-acyltransferase, putative / 3-ketoacyl-CoA thiolase, putative, EC 2.3.1.9, 2.3.1.16
   CoA + 3alpha,7alpha-Dihydroxy-5beta-24-oxocholestanoyl-CoA -> Propionyl-CoA + Chenodeoxyglycocholoyl-CoA  (cytosol)
   Genes: NZ_CP042582_1_4502391_4503671 or NZ_CP042582_1_4973085_4971922

31. 3-ketoacyl-CoA thiolase, EC 2.3.1.9, 2.3.1.16
   CoA + 3-Oxostearoyl-CoA -> H+ + Acetyl-CoA + Palmitoyl-CoA  (cytosol)
   Genes: NZ_CP042582_1_4502391_4503671 or NZ_CP042582_1_4973085_4971922